Methionine Metabolism in Pseudodesulfovibrio indicus J2
Subsystem of EMBL GEMs Pseudodesulfovibrio indicus J2, a genome-scale metabolic model of Pseudodesulfovibrio indicus J2. It holds 16 reactions and 10 genes.
The model file names no subsystems; reactions are grouped by the subsystem or pathway that their identifiers have in BiGG, VMH, KEGG or MetaCyc, so a group may be only a fragment of its pathway.

reaction | equation | compartment | EC | gene rule | PMID
HSERTA: Homoserine O trans acetylase | Acetyl-CoA + L-Homoserine <=> Coenzyme A + O Acetyl L homoserine | cytosol | 2.3.1.31 | WP_066799535.1 or WP_066801352.1 or (WP_066799533.1 and WP_066799535.1) | -
AHSERL2: O acetylhomoserine  thiol  lyase | Hydrogen sulfide + O Acetyl L homoserine => Acetate + H+ + L-Homocysteine | cytosol | 2.5.1.49 | WP_066804522.1 | -
AHCi: Adenosylhomocysteinase | S-Adenosyl-L-homocysteine + H2O <=> Adenosine + L-Homocysteine | cytosol | 3.3.1.1 | WP_066801828.1 | -
METS: Methionine synthase | 5-Methyltetrahydrofolate + L-Homocysteine => H+ + L-Methionine + 5,6,7,8-Tetrahydrofolate | cytosol | 2.1.1.13 | WP_066799495.1 | -
METAT: Methionine adenosyltransferase | ATP + H2O + L-Methionine => S-Adenosyl-L-methionine + Phosphate + Diphosphate | cytosol | 2.5.1.6 | WP_066805993.1 | -
CYTOM: Cytosine 5 methyltransferase | S-Adenosyl-L-methionine + Cytosine <=> S-Adenosyl-L-homocysteine + H+ + 5-Methylcytosine | cytosol | 2.1.1.37 | - | -
AHCYSNS: S-adenosylhomocysteine nucleosidase | S-Adenosyl-L-homocysteine + H2O => Adenine + S-Ribosyl-L-homocysteine | cytosol | 3.2.2.9 | WP_066801220.1 | -
METOX1s: Methionine oxidation (spontaneous) | Hydrogen peroxide + L-Methionine => H2O + L-Methionine Sulfoxide | cytosol | - | none (spontaneous) | -
METSOXR1: L-methionine-S-oxide reductase | L-Methionine Sulfoxide + Reduced thioredoxin => H2O + L-Methionine + Oxidized thioredoxin | cytosol | 1.8.4.14 | WP_066805832.1 | -
METOX2s: Methionine oxidation 2 (spontaneous) | Hydrogen peroxide + L-Methionine => H2O + L-methionine-R-sulfoxide | cytosol | - | none (spontaneous) | -
METSOXR2: L-methionine-R-sulfoxide reductase | L-methionine-R-sulfoxide + Reduced thioredoxin => H2O + L-Methionine + Oxidized thioredoxin | cytosol | 1.8.4.14 | WP_066805832.1 | -
HSST: Homoserine O-succinyltransferase | L-Homoserine + Succinyl-CoA => Coenzyme A + O-Succinyl-L-homoserine | cytosol | 2.3.1.46 | - | -
SHSL1: O-succinylhomoserine lyase (L-cysteine) | L-Cysteine + O-Succinyl-L-homoserine => L-Cystathionine + H+ + Succinate | cytosol | 2.5.1.48 | WP_066800470.1 | -
CYSTGL: Cystathionine g lyase | L-Cystathionine + H2O => 2-Oxobutanoate + L-Cysteine + Ammonium | cytosol | 4.4.1.1 | WP_066800470.1 | -
SHSL2r: O-succinylhomoserine lyase (H2S) | Hydrogen sulfide + O-Succinyl-L-homoserine => H+ + L-Homocysteine + Succinate | cytosol | 2.5.1.48 | WP_066800470.1 | -
SHSL4r: O succinylhomoserine lyase  elimination   reversible | H2O + O-Succinyl-L-homoserine => 2-Oxobutanoate + H+ + Ammonium + Succinate | cytosol | 4.2.99.9 | WP_066800470.1 | -

Genes: WP_066801828.1, WP_066801220.1, WP_066804522.1, WP_066800470.1, WP_066799535.1, WP_066801352.1, WP_066799533.1, WP_066805993.1, WP_066799495.1, WP_066805832.1